AMP biosynthesis via salvage pathway in Pectobacterium fontis

Class: Purine metabolism. Proteins placed by automatic annotation (unreviewed entries).

Sub-pathway: AMP from ADP
Step 1 of 1: adenylate kinase (EC 2.7.4.3). Genes: adk (OI69_05110, A0A7V8L798)
  AMP + ATP = 2 ADP [RHEA:12973]

Sub-pathway: AMP from adenine
Step 1 of 1: adenine phosphoribosyltransferase (EC 2.4.2.7). Genes: apt (OI69_05085, A0A7V8L6B4)
  AMP + diphosphate = 5-phospho-alpha-D-ribose 1-diphosphate + adenine [RHEA:16609]
